One subsystem of EMBL GEMs Halomonas utahensis P halo, a genome-scale metabolic model of Halomonas utahensis P halo: 4 reactions and 6 genes.
The model file names no subsystems; reactions are grouped by the subsystem or pathway that their identifiers have in BiGG, VMH, KEGG or MetaCyc, so a group may be only a fragment of its pathway.

1. Glutamine synthetase, EC 6.3.1.2
   ATP + L-Glutamate + Ammonium → ADP + L-Glutamine + H+ + Phosphate  (cytosol)
   Genes: WP_077529243.1 or WP_077530961.1

2. Glutaminase, EC 6.3.5.5
   L-Glutamine + H2O → L-Glutamate + Ammonium  (cytosol)
   Genes: WP_077531253.1

3. Glutamate dehydrogenase  NAD, EC 1.4.1.4
   L-Glutamate + H2O + NAD+ → 2-Oxoglutarate + H+ + NADH + Ammonium  (cytosol)
   Genes: WP_077531602.1

4. Glutamate synthase (NADPH), EC 1.4.1.13
   2-Oxoglutarate + L-Glutamine + H+ + NADPH → 2 L-Glutamate + NADP+  (cytosol)
   Genes: WP_077529193.1 and WP_077529195.1

Genes: WP_077529243.1, WP_077530961.1, WP_077531602.1, WP_077531253.1, WP_077529193.1, WP_077529195.1

Subsystem: Glutamate metabolism